MapMan bin: Carbohydrate metabolism > sucrose metabolism
Species: Chenopodium quinoa
Database: MapMan bin assignment (MapMan store resource 546)
Identifier: 3.1
Parent bin: Carbohydrate metabolism
Child terms with annotated genes: Carbohydrate metabolism > sucrose metabolism > triose-phosphate translocation (2); Carbohydrate metabolism > sucrose metabolism > biosynthesis (25); Carbohydrate metabolism > sucrose metabolism > translocation (2); Carbohydrate metabolism > sucrose metabolism > degradation (59); Carbohydrate metabolism > sucrose metabolism > regulation of sucrose/starch partitioning (2)

Carbohydrate metabolism > sucrose metabolism > triose-phosphate translocation (2):
aur62014867-ra, aur62031073-ra

Carbohydrate metabolism > sucrose metabolism > biosynthesis (25):
aur62001780-ra aur62003403-ra aur62003404-ra aur62004774-ra aur62007425-ra aur62009568-ra aur62011194-ra aur62012092-ra aur62012420-ra aur62013294-ra aur62013573-ra aur62014170-ra aur62014285-ra aur62017160-ra aur62026716-ra aur62027308-ra aur62031544-ra aur62033562-ra aur62034149-ra aur62035644-ra aur62036326-ra aur62038431-ra aur62039374-ra aur62039535-ra aur62041432-ra

Carbohydrate metabolism > sucrose metabolism > translocation (2):
aur62005747-ra, aur62028811-ra

Carbohydrate metabolism > sucrose metabolism > degradation (59):
- aur62000163-ra
- aur62000426-ra
- aur62001136-ra
- aur62001762-ra
- aur62002193-ra
- aur62002324-ra
- aur62002325-ra
- aur62002597-ra
- aur62004512-ra
- aur62004633-ra
- aur62004763-ra
- aur62006205-ra
- aur62006772-ra
- aur62007474-ra
- aur62008328-ra
- aur62008699-ra
- aur62009130-ra
- aur62009549-ra
- aur62009802-ra
- aur62009834-ra
- aur62009835-ra
- aur62009836-ra
- aur62009838-ra
- aur62009839-ra
- aur62010104-ra
- aur62010888-ra
- aur62013098-ra
- aur62015518-ra
- aur62016061-ra
- aur62016543-ra
- aur62021269-ra
- aur62021400-ra
- aur62022219-ra
- aur62022220-ra
- aur62022221-ra
- aur62022459-ra
- aur62022704-ra
- aur62023180-ra
- aur62023226-ra
- aur62023862-ra
- aur62025310-ra
- aur62025532-ra
- aur62028315-ra
- aur62031933-ra
- aur62031934-ra
- aur62033832-ra
- aur62033911-ra
- aur62035751-ra
- aur62037490-ra
- aur62038146-ra
- aur62038149-ra
- aur62038151-ra
- aur62039125-ra
- aur62039250-ra
- aur62039848-ra
- aur62039932-ra
- aur62040065-ra
- aur62041914-ra
- aur62043073-ra

Carbohydrate metabolism > sucrose metabolism > regulation of sucrose/starch partitioning (2):
aur62025049-ra, aur62041217-ra
